Pathway: Selenocompound metabolism - Bacteroides eggerthii
KEGG pathway beg00450
Organism: Bacteroides eggerthii (Prokaryotes > Bacteria > Bacteroidota > Bacteroides)
Genes are placed on KEGG's reference pathway by orthology. The organism may not use every step.
Class: Metabolism > Metabolism of other amino acids

## Reactions
* L-Selenocysteine => L-Alanine + Hydrogen selenide. L-Selenocysteine + Reduced acceptor <=> Hydrogen selenide + L-Alanine + Acceptor (R03599, EC 4.4.1.16). Catalysed by cysteine desulfurase / selenocysteine lyase: sufS (INE88_01643).
* Selenate => Adenylyl selenate. ATP + Selenate <=> Diphosphate + Adenylyl selenate (R04929, EC 2.7.7.4). Catalysed by sulfate adenylyltransferase subunit 1: cysNC (INE88_00252); sulfate adenylyltransferase subunit 2: cysD (INE88_00253).
* L-Selenocystathionine => Selenohomocysteine. L-Selenocystathionine + H2O <=> Selenohomocysteine + Ammonia + Pyruvate (R04941, EC 4.4.1.13). Catalysed by cysteine-S-conjugate beta-lyase: patB (INE88_02733).
* Selenohomocysteine => L-Selenomethionine. Selenohomocysteine + 5-Methyltetrahydropteroyltri-L-glutamate <=> L-Selenomethionine + Tetrahydropteroyltri-L-glutamate (R09365, EC 2.1.1.13). Catalysed by 5-methyltetrahydrofolate--homocysteine methyltransferase: metH_2 (INE88_00565).
* L-Selenomethionine => Selenomethionyl-tRNA(Met). ATP + L-Selenomethionine + tRNA(Met) <=> AMP + Diphosphate + Selenomethionyl-tRNA(Met) (R04773, EC 6.1.1.10). Catalysed by methionyl-tRNA synthetase: metG (INE88_01925).
* Selenite => Hydrogen selenide. Hydrogen selenide + 3 NADP+ + 3 H2O <=> Selenite + 3 NADPH + 5 H+ (R03596, EC 1.8.1.9). Catalysed by thioredoxin reductase (NADPH): trxB (INE88_02966).
* Methylselenic acid => Methaneselenol. 2 NADPH + 2 H+ + Methylselenic acid <=> 2 NADP+ + 2 H2O + Methaneselenol (R09372, EC 1.8.1.9). Catalysed by thioredoxin reductase (NADPH): trxB.
